Organism: Enterovibrio coralii. Proteins placed by automatic annotation (unreviewed entries).

Sub-pathway: L-leucine from 3-methyl-2-oxobutanoate
Step 1 of 4: 2-isopropylmalate synthase (EC 2.3.3.13). Genes: leuA (ATN88_10825, A0A135I4D2)
  3-methyl-2-oxobutanoate + acetyl-CoA + H2O = (2S)-2-isopropylmalate + CoA + H(+) [RHEA:21524]
Step 2 of 4: 3-isopropylmalate dehydratase (EC 4.2.1.33). Genes: leuC (ATN88_10815, A0A135I4D4), leuD (ATN88_10810, A0A135I4D6)
  (2R,3S)-3-isopropylmalate = (2S)-2-isopropylmalate [RHEA:32287]
Step 4 of 4: branched-chain-amino-acid transaminase (EC 2.6.1.42). Genes: ilvE (ATN88_23195, A0A135I6U0)
  L-isoleucine + 2-oxoglutarate = (S)-3-methyl-2-oxopentanoate + L-glutamate [RHEA:24801]
  L-valine + 2-oxoglutarate = 3-methyl-2-oxobutanoate + L-glutamate [RHEA:24813]
  L-leucine + 2-oxoglutarate = 4-methyl-2-oxopentanoate + L-glutamate [RHEA:18321]

Pathway: L-leucine biosynthesis (amino-acid biosynthesis) in Enterovibrio coralii.
